# Lipid metabolism > glycerolipid biosynthesis

Organism: Acer truncatum
Source: MapMan bin assignment (PLAZA 5.0)

Lipid metabolism > glycerolipid biosynthesis > phosphatidate (29):
- Atru.chr1.1035
- Atru.chr1.1231
- Atru.chr1.1232
- Atru.chr1.2735
- Atru.chr11.1886
- Atru.chr11.2558
- Atru.chr12.1777
- Atru.chr12.413
- Atru.chr13.1290
- Atru.chr13.550
- Atru.chr2.2923
- Atru.chr3.2745
- Atru.chr4.1115
- Atru.chr5.2938
- Atru.chr5.2939
- Atru.chr5.3499
- Atru.chr5.506
- Atru.chr5.950
- Atru.chr5.955
- Atru.chr6.1010
- Atru.chr6.1525
- Atru.chr6.2089
- Atru.chr6.3085
- Atru.chr7.37
- Atru.chr7.560
- Atru.chr8.2214
- Atru.chr8.2451
- Atru.chr8.2460
- Atru.chr9.406

Lipid metabolism > glycerolipid biosynthesis > diacylglycerol (10):
Atru.chr1.1610, Atru.chr11.249, Atru.chr11.251, Atru.chr11.255, Atru.chr11.257, Atru.chr11.262, Atru.chr11.282, Atru.chr3.630, Atru.chr5.2634, Atru.chr9.1343

Lipid metabolism > glycerolipid biosynthesis > triacylglycerol (8):
- Atru.chr1.3901
- Atru.chr10.2124
- Atru.chr3.20
- Atru.chr3.90
- Atru.chr4.3177
- Atru.chr5.865
- Atru.chr7.1627
- Atru.chr7.1660

Lipid metabolism > glycerolipid biosynthesis > phosphatidylethanolamine (21):
- Atru.BG.111.p
- Atru.BG.143.p
- Atru.BG.169.p
- Atru.BG.261.p
- Atru.BG.284.p
- Atru.BG.49.p
- Atru.chr11.1449
- Atru.chr11.1479
- Atru.chr12.2075
- Atru.chr13.2193
- Atru.chr13.2366
- Atru.chr13.530
- Atru.chr3.2589
- Atru.chr3.2833
- Atru.chr4.263
- Atru.chr5.372
- Atru.chr6.881
- Atru.chr7.1215
- Atru.chr7.1922
- Atru.chr8.24
- Atru.chr9.1290

Lipid metabolism > glycerolipid biosynthesis > phosphatidylcholine (19):
- Atru.chr1.2949
- Atru.chr1.3661
- Atru.chr1.3662_Atru.chr1.3664
- Atru.chr1.3663
- Atru.chr1.3665
- Atru.chr10.2413
- Atru.chr10.397
- Atru.chr11.1449
- Atru.chr11.1479
- Atru.chr12.1250
- Atru.chr13.1998
- Atru.chr5.2260
- Atru.chr7.1042
- Atru.chr7.1548
- Atru.chr7.2407
- Atru.chr8.1004
- Atru.chr8.791
- Atru.chr9.1544
- Atru.chr9.1739

Lipid metabolism > glycerolipid biosynthesis > phosphatidylserine (1):
Atru.chr11.329

Lipid metabolism > glycerolipid biosynthesis > phosphatidylglycerol (8):
- Atru.chr1.2473
- Atru.chr1.3606
- Atru.chr12.605
- Atru.chr2.3550
- Atru.chr5.158
- Atru.chr5.253
- Atru.chr7.1497
- Atru.chr9.1256

Lipid metabolism > glycerolipid biosynthesis > cardiolipin (3):
Atru.chr13.351, Atru.chr10.2184, Atru.chr13.350

Identifier: 5.2
Parent bin: Lipid metabolism
Child terms with annotated genes: Lipid metabolism > glycerolipid biosynthesis > phosphatidate (29); Lipid metabolism > glycerolipid biosynthesis > diacylglycerol (10); Lipid metabolism > glycerolipid biosynthesis > triacylglycerol (8); Lipid metabolism > glycerolipid biosynthesis > phosphatidylethanolamine (21); Lipid metabolism > glycerolipid biosynthesis > phosphatidylcholine (19); Lipid metabolism > glycerolipid biosynthesis > phosphatidylserine (1); Lipid metabolism > glycerolipid biosynthesis > phosphatidylglycerol (8); Lipid metabolism > glycerolipid biosynthesis > cardiolipin (3)
